Valine biosynthesis

Organism: Triticum aestivum
Source: Plant Reactome R-TAE-1119600; GO: L-valine biosynthetic process (GO:0009099)

Inferred computationally, by protein orthology, from the curated rice pathway; names of forms and residue numbers follow that pathway's proteins.

Parent pathway: Amino acid biosynthesis

Steps in order:

Step 1. acetolactate synthase
Equation: 2 PYR -> 2-acetolactate + CO2
Takes place in: cytosol
Catalyst: acetolactate synthase, acetolactate synthase activity (EC 2.2.1.6)
Where:
  PYR = pyruvate
  2-acetolactate = (2S)-2-hydroxy-2-methyl-3-oxobutanoic acid
  acetolactate synthase = any of Homologues of ACT domain containing protein (LOC_OS11G14950.1), Homologues of ACT domain containing protein (LOC_OS02G39570.1), Homologues of thiamine pyrophosphate enzyme (LOC_OS02G30630.1), Homologues of thiamine pyrophosphate enzyme (LOC_OS04G32010.1), Homologues of MYB family transcription factor (LOC_OS02G34630.1), Homologues of Indole-3-pyruvic acid decarboxylase (LOC_OS07G49250.1), Homologues of CBS domain containing membrane protein (LOC_OS03G52690.1), Homologues of tartronate-semialdehyde synthase, Homologues of Indole-3-pyruvic acid decarboxylase (LOC_OS03G18220.1)
  Homologues of ACT domain containing protein (LOC_OS11G14950.1) = any of LOC123091197, LOC123086780, LOC123096188, TraesCS6B02G307900
  Homologues of ACT domain containing protein (LOC_OS02G39570.1) = any of TraesCS6A02G218300, LOC123137433, LOC123144779
  Homologues of thiamine pyrophosphate enzyme (LOC_OS02G30630.1) = any of TraesCS6D02G268700, TraesCS6B02G317400, TraesCS6A02G288000
  Homologues of thiamine pyrophosphate enzyme (LOC_OS04G32010.1) = any of TraesCS6B02G087100, TraesCS6B02G087200
  Homologues of MYB family transcription factor (LOC_OS02G34630.1) = any of LOC123164842, TraesCS6D02G327900, LOC123138783, LOC123156278, TraesCS7A02G258600
  Homologues of Indole-3-pyruvic acid decarboxylase (LOC_OS07G49250.1) = any of TraesCS2B02G583600, LOC123048584, LOC123040507, LOC123184629, TraesCS2B02G104000, TraesCS2A02G088400, TraesCS2A02G552200, LOC123172219, LOC123051406, TraesCS2D02G086000
  Homologues of CBS domain containing membrane protein (LOC_OS03G52690.1) = any of TraesCS4B02G067600, LOC123086941, LOC123096043
  Homologues of tartronate-semialdehyde synthase = any of TraesCS3B02G120000, TraesCS3B02G119800, LOC123060339, LOC123077383, LOC123077387, TraesCS3A02G102100
  Homologues of Indole-3-pyruvic acid decarboxylase (LOC_OS03G18220.1) = any of LOC123097767, TraesCS4A02G110900, LOC123092445
Leads to: step 2

Step 2. ketol-acid reductoisomerase
Equation: 2-acetolactate + NADPH + H+ -> 2,3-dihydroxy-isovalerate + NADP+
Takes place in: cytosol
Catalyst: Homologues of ketol-acid reductoisomerase (LOC_OS05G49800.1), ketol-acid reductoisomerase activity (EC 1.1.1.86)
Where:
  2,3-dihydroxy-isovalerate = (R)-2,3-dihydroxy-3-methylbutanoic acid
  Homologues of ketol-acid reductoisomerase (LOC_OS05G49800.1) = any of TraesCS1D02G419800, LOC123069152, TraesCS1B02G442300
Leads to: step 3

Step 3. dihydroxy-acid dehydratase
Equation: 2,3-dihydroxy-isovalerate -> H2O + KIV
Takes place in: cytosol
Catalyst: Homologues of dihydroxy-acid dehydratase (LOC_OS08G44530.1), dihydroxy-acid dehydratase activity (EC 4.2.1.9)
Where:
  KIV = 3-methyl-2-oxobutanoate
  Homologues of dihydroxy-acid dehydratase (LOC_OS08G44530.1) = any of LOC123157147, LOC123165567, LOC123153596
Leads to: step 4
Leads on, in another pathway, to: 2-isopropylmalate synthase (in Leucine biosynthesis); Branched-chain amino acid aminotransferase (in Pantothenate biosynthesis I)

Step 4. branched-chain amino acid aminotransferase - reverse
Equation: L-Glu + KIV -> L-Val + 2OG
Takes place in: cytosol
Where:
  L-Glu = L-glutamate(1-)
  L-Val = L-valine zwitterion
  2OG = 2-oxoglutarate(2-)

Members (45): LOC123040507, LOC123048584, LOC123051406, LOC123060339, LOC123069152, LOC123077383, LOC123077387, LOC123086780, LOC123086941, LOC123091197, LOC123092445, LOC123096043, LOC123096188, LOC123097767, LOC123137433, LOC123138783, LOC123144779, LOC123153596, LOC123156278, LOC123157147, LOC123164842, LOC123165567, LOC123172219, LOC123184629, TraesCS1B02G442300, TraesCS1D02G419800, TraesCS2A02G088400, TraesCS2A02G552200, TraesCS2B02G104000, TraesCS2B02G583600, TraesCS2D02G086000, TraesCS3A02G102100, TraesCS3B02G119800, TraesCS3B02G120000, TraesCS4A02G110900, TraesCS4B02G067600, TraesCS6A02G218300, TraesCS6A02G288000, TraesCS6B02G087100, TraesCS6B02G087200, TraesCS6B02G307900, TraesCS6B02G317400, TraesCS6D02G268700, TraesCS6D02G327900, TraesCS7A02G258600